Glycine and Serine Metabolism in Pricia antarctica DSM 23421
Subsystem of EMBL GEMs Pricia antarctica DSM 23421, a genome-scale metabolic model of Pricia antarctica DSM 23421. It holds 8 reactions and 12 genes.
The model file names no subsystems; reactions are grouped by the subsystem or pathway that their identifiers have in BiGG, VMH, KEGG or MetaCyc, so a group may be only a fragment of its pathway.

1. D-serine dehydrogenase (DSERDHr)
   NADP+ + D-Serine ⇌ 2-Aminomalonate semialdehyde + H+ + NADPH  (cytosol)
   Genes: WP_091865135.1

2. L-serine dehydrogenase (LSERDHr), EC 1.1.1.276
   NADP+ + L-Serine ⇌ 2-Aminomalonate semialdehyde + H+ + NADPH  (cytosol)
   Genes: WP_091865135.1 or WP_091868225.1

3. Glycine hydroxymethyltransferase, reversible (GHMT2r), EC 2.1.2.1
   L-Serine + 5,6,7,8-Tetrahydrofolate ⇌ Glycine + H2O + 5,10-Methylenetetrahydrofolate  (cytosol)
   Genes: WP_091867611.1

4. Glycine C-acetyltransferase (GLYAT), EC 2.3.1.37
   Acetyl-CoA + Glycine ⇌ L-2-Amino-3-oxobutanoate + CoA  (cytosol)
   Genes: WP_091864800.1 or WP_091865614.1 or WP_091869276.1

5. Glycerate kinase (GLYCK2), EC 2.7.1.31
   ATP + (R)-Glycerate → D-Glycerate 2-phosphate + ADP + H+  (cytosol)
   Genes: WP_091866478.1

6. Phosphoglycerate dehydrogenase (PGCD), EC 1.1.1.95
   3-Phospho-D-glycerate + NAD+ → 3-Phosphohydroxypyruvate + H+ + NADH  (cytosol)
   Genes: WP_091864740.1 or WP_091867728.1 or WP_091869926.1

7. Phosphoserine transaminase (PSERT), EC 2.6.1.52
   3-Phosphohydroxypyruvate + L-Glutamate → 2-Oxoglutarate + O-Phospho-L-serine  (cytosol)
   Genes: WP_091867729.1

8. L-serine deaminase (SERD_L), EC 4.3.1.19
   L-Serine → Ammonium + Pyruvate  (cytosol)
   Genes: WP_091867645.1

Genes: WP_091865135.1, WP_091867611.1, WP_091864800.1, WP_091865614.1, WP_091869276.1, WP_091866478.1, WP_091868225.1, WP_091864740.1, WP_091867728.1, WP_091869926.1, WP_091867729.1, WP_091867645.1